Organism: Drechmeria coniospora. Proteins placed by automatic annotation (unreviewed entries).

Sub-pathway: CTP from cytidine
Step 1 of 3: uridine/cytidine kinase (EC 2.7.1.48). Genes: DCS_03126 (A0A151GY17)
  uridine + ATP = UMP + ADP + H(+) [RHEA:16825]
  cytidine + ATP = CMP + ADP + H(+) [RHEA:24674]

Pathway: CTP biosynthesis via salvage pathway (pyrimidine metabolism) in Drechmeria coniospora.
